Nucleotide metabolism > purines > catabolism > allantoinase
Triticum turgidum, MapMan bin assignment (PLAZA 5.0)

Identifier: 6.1.5.7
Parent bin: Nucleotide metabolism > purines > catabolism

Genes assigned to this bin (2):
- TRITD2Av1G288310
- TRITD2Bv1G257110
